Organism: Zea mays B73
Source: MaizeGDB_E2P2_B73 E2P2 pathway table (computationally predicted pathway/genome database)

Steps:
1. dTTP + α-D-glucopyranose 1-phosphate + H+ => dTDP-α-D-glucose + diphosphate (EC 2.7.7.24)
   no enzyme is linked to this step in the database
2. dTDP-α-D-glucose => H2O + dTDP-4-dehydro-6-deoxy-α-D-glucopyranose (EC 4.2.1.46)
   enzyme: dTDP-glucose 4,6-dehydratase, encoded by Zm00001eb261910
3. H+ + dTDP-4-dehydro-6-deoxy-α-D-glucopyranose + NADPH => dTDP-β-L-rhamnose + NADP+
   no enzyme is linked to this step in the database

Genes (1): Zm00001eb261910

Pathway name: dTDP-L-rhamnose biosynthesis II

Identifier: PWY-3221
Pathway class: dTDP-L-Rhamnose-Biosynthesis
Evidence in the reference record: computational, experimental
References: PMID 15020741, 11554483

Summary (from the reference record of this pathway):
General Information: L-Rhamnose is a component of the plant cell wall pectic polysaccharides rhamnogalacturonan I and rhamnogalacturonan II and is also present in diverse secondary metabolites incliding anthocyanins, flavonoids and triterpenoids. Rhamnosyl transferases have been shown to utilize UDP-β-L-rhamnose as the donor substrate [PMID 1939145, 15020741], although in mung bean (Vigna radiata), both dTDP-β-L-Rhamnose and UDP-β-L-rhamnose were reported to act as sugar donors for the rhamnosylation of flavonoids [PMID 13864832]. In general UDP-D-glucose is used in plants rather than dTDP-D-glucose as a precursor in the de novo synthesis of L-rhamnose. Pathway Characteristics: Compared to the bacterial biosynthesis pathway of dTDP-L-rhamnose from dTDP-D-glucose which involves three enzymes (dehydratase, epimerase and reductase, see dTDP-L-rhamnose biosynthesis I in MetaCyc), its plant homologue only has two steps, the latter two enzymatic activities (epimerase and reductase) being performed by one unique enzyme, NRS/ER [PMID 15020741]. To date the existence of a dTDP-D-glucose-4,6-dehydratase has not been experimentally proven in plants.
